Glycine, serine and threonine metabolism in Bradyrhizobium erythrophlei GAS242
Subsystem of EMBL GEMs Bradyrhizobium erythrophlei GAS242, a genome-scale metabolic model of Bradyrhizobium erythrophlei GAS242. It holds 3 reactions and 3 genes.
The model file names no subsystems; reactions are grouped by the subsystem or pathway that their identifiers have in BiGG, VMH, KEGG or MetaCyc, so a group may be only a fragment of its pathway.

1. Betaine-aldehyde dehydrogenase, EC 1.2.1.8
   Betaine aldehyde + H2O + Nicotinamide adenine dinucleotide → Glycine betaine + 2 H+ + Nicotinamide adenine dinucleotide - reduced  (cytosol)
   Genes: WP_079564871.1

2. Glycine-cleavage complex, EC 1.4.4.2
   Glycine + H+ + Lipoylprotein → CO2 + S Aminomethyldihydrolipoylprotein  (cytosol)
   Genes: WP_079571623.1

3. SER AL, EC 4.3.1.19
   L-Serine → H+ + Pyruvate + Ammonia  (cytosol)
   Genes: WP_079563919.1

Genes: WP_079564871.1, WP_079571623.1, WP_079563919.1